Organism: Mus musculus
Source: Rat Genome Database disease ontology annotations
Evidence codes: ISO sequence orthology

Genes annotated directly (1):
- Coq9 (coenzyme Q9): ISO from OMIM; ISO from ClinVar PMID:16199547

Disease: primary coenzyme Q10 deficiency 5
A primary coenzyme Q10 deficiency that has material basis in an autosomal recessive mutation of the COQ9 gene on chromosome 16q21.
Identifier: DOID:0070242
Synonyms: COQ10D5; COQ9-RELATED CONDITION; COQ9-RELATED DISORDERS; encephalopathy-hypertrophic cardiomyopathy-renal tubular disease syndrome; ORDO:319678
Parent terms: is a coenzyme Q10 deficiency disease
